D-Arabinose Degradation I (SMP0342841, PW348579)

Organism: Bacteroides finegoldii DSM 17565
Category: Metabolite Pathway / Metabolic
Propagated by homology from SMP0002052

Description:
Wild-Type E.coli K-12 can not directly use D-arabinose as a sole source of carbon and energy; hence, E.coli uses the enzymes of the fucose degradation pathway to degrade D-arabinose for further utilization. D-arabinose can be metabolized to form dihydroxy-acetone phosphate for entering the central metabolism. Glycolaldehyde can be further catalyzed to form glycolic acid by lactaldehyde dehydrogenase.

Compounds and other labels in the diagram:
Adenosine monophosphate; Adenosine triphosphate; D-arabinopyranose; D-Ribulose; D-Ribulose-1-phosphate; Glycerone phosphate; Glycolaldehyde; Glycolic acid; Hydrogen Ion; NAD; NADH; Protein; Water